Organism: Trifolium pratense
Source: MapMan bin assignment (PLAZA 5.0)

Genes assigned to this bin (4):
TPR.G29534 TPR.G6597 TPR.G7900 TPR.G9440

MapMan bin: Protein biosynthesis > translation initiation > mRNA loading > mRNA unwinding factor (eIF4A)
Identifier: 17.4.2.1
Parent bin: Protein biosynthesis > translation initiation > mRNA loading
